Organism: Corynebacterium tuberculostearicum. Proteins placed by automatic annotation (unreviewed entries).

Other members. Genes: pafA (JDP02_09300, A0A8I1HT87)

Pathway: protein pupylation (protein modification) in Corynebacterium tuberculostearicum.
